One subsystem of Lactobacillus kefiri strain OG2 (Tjmoutinho/Lactobacillus), a genome-scale metabolic model of Lentilactobacillus kefiri: 15 reactions and 13 genes.
The model file names no subsystems; reactions are grouped by the subsystem or pathway that their identifiers have in BiGG, VMH, KEGG or MetaCyc, so a group may be only a fragment of its pathway.

1. ATP:shikimate 3-phosphotransferase, EC 2.7.1.71
   ATP + Shikimate <=> ADP + H+ + 3-phosphoshikimate  (cytosol)
   Genes: 33962_._5_._peg_._343

2. Phosphoenolpyruvate:3-phosphoshikimate 5-O-(1-carboxyvinyl)-transferase, EC 2.5.1.19
   Phosphoenolpyruvate + 3-phosphoshikimate => Phosphate + 5-O--1-Carboxyvinyl-3-phosphoshikimate  (cytosol)

3. 5-O-(1-Carboxyvinyl)-3-phosphoshikimate phosphate-lyase (chorismate-forming), EC 4.2.3.5
   5-O--1-Carboxyvinyl-3-phosphoshikimate => Phosphate + Chorismate  (cytosol)
   Genes: 33962_._5_._peg_._340

4. Chorismate pyruvate-lyase (amino-accepting), EC 4.1.3.27
   L-Glutamine + Chorismate => Pyruvate + L-Glutamate + H+ + Anthranilate  (cytosol)
   Genes: 33962_._5_._peg_._2291

5. N-(5-Phospho-D-ribosyl)anthranilate:pyrophosphate phosphoribosyl-transferase, EC 2.4.2.18
   Anthranilate + PRPP => PPi + H+ + N-5-phosphoribosyl-anthranilate  (cytosol)
   Genes: 33962_._5_._peg_._275

6. N-(5-Phospho-beta-D-ribosyl)anthranilate ketol-isomerase, EC 5.3.1.24
   N-5-phosphoribosyl-anthranilate <=> 1-(2-carboxyphenylamino)-1-deoxyribulose 5-phosphate  (cytosol)
   Genes: 33962_._5_._peg_._277

7. 1-(2-Carboxyphenylamino)-1-deoxy-D-ribulose-5-phosphate carboxy-lyase(cyclizing), EC 4.1.1.48
   H+ + 1-(2-carboxyphenylamino)-1-deoxyribulose 5-phosphate => H2O + CO2 + Indoleglycerol phosphate  (cytosol)
   Genes: 33962_._5_._peg_._276

8. (1S,2R)-1-C-(indol-3-yl)glycerol 3-phosphate D-glyceraldehyde-3-phosphate-lyase, EC 4.1.2.8, 4.2.1.20
   Indoleglycerol phosphate <=> Glyceraldehyde3-phosphate + indol  (cytosol)
   Genes: 33962_._5_._peg_._278 and 33962_._5_._peg_._279

9. L-serine hydro-lyase (adding indole; L-tryptophan-forming), EC 4.2.1.122, 4.2.1.20
   L-Serine + indol => H2O + L-Tryptophan  (cytosol)
   Genes: 33962_._5_._peg_._278 and 33962_._5_._peg_._279

10. chorismate pyruvate-lyase (amino-accepting; anthranilate-forming), EC 4.1.3.27
   NH3 + Chorismate => H2O + Pyruvate + H+ + Anthranilate  (cytosol)
   Genes: 33962_._5_._peg_._2291

11. Shikimate:NADP+ 3-oxidoreductase, EC 1.1.1.25, 1.1.1.282
   NADP + Shikimate <=> NADPH + H+ + 3-Dehydroshikimate  (cytosol)
   Genes: 33962_._5_._peg_._344

12. L-arogenate:2-oxoglutarate aminotransferase, EC 2.6.1.57, 2.6.1.78
   Oxaloacetate + Pretyrosine <=> L-Aspartate + Prephenate  (cytosol)
   Genes: 33962_._5_._peg_._1336

13. Phosphoenolpyruvate:D-erythrose-4-phosphate C-(1-carboxyvinyl)transferase (phosphate hydrolysing, 2-carboxy-2-oxoethyl-forming), EC 2.5.1.54, 4.1.2.15
   H2O + Phosphoenolpyruvate + D-Erythrose4-phosphate => Phosphate + DAHP  (cytosol)
   Genes: 33962_._5_._peg_._2292

14. 2-Dehydro-3-deoxy-D-arabino-heptonate 7-phosphate phosphate-lyase (cyclyzing), EC 4.2.3.4
   DAHP => Phosphate + 5-Dehydroquinate  (cytosol)
   Genes: 33962_._5_._peg_._2293

15. 3-Dehydroquinate hydro-lyase, EC 4.2.1.10
   5-Dehydroquinate => H2O + 3-Dehydroshikimate  (cytosol)
   Genes: 33962_._5_._peg_._335

Subsystem: Phenylalanine, tyrosine and tryptophan biosynthesis